Glycolysis in Melaminivora alkalimesophila CY1
Subsystem of EMBL GEMs Melaminivora alkalimesophila CY1, a genome-scale metabolic model of Melaminivora alkalimesophila CY1. It holds 3 reactions and 1 gene.
The model file names no subsystems; reactions are grouped by the subsystem or pathway that their identifiers have in BiGG, VMH, KEGG or MetaCyc, so a group may be only a fragment of its pathway.

1. Dehydrogluconokinase, EC 2.7.1.13
   ATP + 2 H+ + 2-Dehydro-D-gluconate → ADP + 6-Phospho-2-dehydro-D-gluconate  (cytosol)

2. Phosphogluconate 2 dehydrogenase, EC 1.1.1.43
   NADPH + 6-Phospho-2-dehydro-D-gluconate ⇌ 6-Phospho-D-gluconate + 2 H+ + NADP+  (cytosol)
   Genes: WP_040436243.1

3. GADktpp, EC 1.1.99.3
   FAD [cytosol] + D-Gluconate [periplasm] ⇌ FADH2 [cytosol] + 2-Dehydro-D-gluconate [periplasm]